Ethanolamine degradation in Pseudomonas cerasi

Class: Amine and polyamine degradation. Proteins placed by automatic annotation (unreviewed entries).

Member: ethanolamine ammonia-lyase (EC 4.3.1.7). Genes: eutC (PL963_04713, A0A193SW94), eutB (PL963_04712, A0A193SXR9)
  ethanolamine = acetaldehyde + NH4(+) [RHEA:15313]
